Cfl2
Organism: Mus musculus (translated from human by orthology)
Evidence: text mining, prediction, high-throughput screens or automatic expansion of pathway diagrams; not curated as such by hand
Identifier: P45591
Protein name: Cofilin-2

Text-mined or predicted regulation:
- Egf (Pro-epidermal growth factor) acts on Cfl2 [BEL-Large-Corpus; PMID 17081983]
- Rps6ka3 (Ribosomal protein S6 kinase alpha-3) acts on Cfl2 [NetworKIN; PMID 17570479]
- Transcription factors without a cited paper, each regulates transcription of Cfl2: Atf3, Zfp110, Zfp369 [ENCODE-proximal]; Cebpa, Ctcf, E2f4, Foxa1, Foxp1, Gata3, Hnf4a, Stat1, Tfap2c [PAZAR, DoRothEA confidence D]; Mitf [ARACNe-GTEx, HOCOMOCO, PAZAR, DoRothEA confidence B]
- Phosphorylation at Ser3 by Egf [BEL-Large-Corpus; PMID 17081983]; Limk2 [Sparser; PMID 30716360]
- Phosphorylation at Ser24 by Rps6ka3 [KEA; PMID 17570479]; Limk1 [NCI-PID]